Organism: Cucumis sativus
Source: MapMan bin assignment (MapMan store resource 536)

Genes assigned to this bin (2):
- csav3_1g044260
- csav3_5g014210

MapMan bin: Amino acid metabolism > pyruvate group amino acid biosynthesis > pyruvate-derived amino acids > acetolactate synthase complex > regulatory subunit
Identifier: 4.3.2.1.2
Parent bin: Amino acid metabolism > pyruvate group amino acid biosynthesis > pyruvate-derived amino acids > acetolactate synthase complex
